Heme O biosynthesis in Polaribacter atrinae

Class: Porphyrin-containing compound metabolism. Proteins placed by automatic annotation (unreviewed entries).

Sub-pathway: heme O from protoheme
Step 1 of 1: heme o synthase (EC 2.5.1.141). Genes: ctaB (LPB303_01530, A0A176TFN4)
  heme b + (2E,6E)-farnesyl diphosphate + H2O = Fe(II)-heme o + diphosphate [RHEA:28070]
